Folate biosynthesis in Vibrio ziniensis
Subsystem of 2711221.3 (emmamglass/ProbioticsAndWomensHealth), a genome-scale metabolic model of Vibrio ziniensis. It holds 16 reactions and 20 genes.
The model file names no subsystems; reactions are grouped by the subsystem or pathway that their identifiers have in BiGG, VMH, KEGG or MetaCyc, so a group may be only a fragment of its pathway.
The model names genes by KEGG entries, such as smer:DU99_11315. These are probably homologs, not this organism's own genes.

1. 7-carboxy-7-carbaguanine:ammonia ligase (ADP-forming), EC 6.3.4.20
   2-amino-4-oxo-4,7-dihydro-3H-pyrrolo[2,3-d]pyrimidine-5-carboxylate + ATP + NH3 → ADP + 7-Cyano-7-deazaguanine + H2O + Phosphate + H+  (cytosol)
   Genes: smer:DU99_11315 or vfl:AL536_13935

2. Molybdenum Cofactor Biosynthesis Protein 1, EC 4.1.99.18
   H2O + GTP → 8-amino-2,12,12-trihydroxy-4,4a,5a,6,9,10,11,11a,12,12a-decahydro-[1,3,2]dioxaphosphinino[4',5':5,6]pyrano[3,2-g]pteridine 2-oxide + PPi + H+  (cytosol)
   Genes: vex:VEA_002954 or mtuh:I917_06110 or cum:NI26_12555

3. Gtp 8,9-Hydrolase, EC 3.5.4.16
   H2O + GTP → Formamidopyrimidine nucleoside triphosphate + H+  (cytosol)
   Genes: vfl:AL536_03090 or fva:FV113G1_34140

4. Formamidopyrimidine Nucleoside Triphosphate Amidohydrolase, EC 3.5.4.16
   H2O + Formamidopyrimidine nucleoside triphosphate ⇌ 2,5-Diaminopyrimidine nucleoside triphosphate + Formate + H+  (cytosol)
   Genes: vfl:AL536_03090 or fva:FV113G1_34140

5. 2,5-Diaminopyrimidine Nucleoside Triphosphate Mutase, EC 3.5.4.16
   2,5-Diaminopyrimidine nucleoside triphosphate ⇌ 2,5-Diamino-6-(5'-triphosphoryl-3',4'-trihydroxy-2'-oxopentyl)- amino-4-oxopyrimidine  (cytosol)
   Genes: vfl:AL536_03090 or fva:FV113G1_34140

6. 2-Amino-4-Hydroxy-6-(Erythro-1,2,3-Trihydroxypropyl) Dihydropteridine Triphosphate Hydrolase, EC 3.5.4.16
   2,5-Diamino-6-(5'-triphosphoryl-3',4'-trihydroxy-2'-oxopentyl)- amino-4-oxopyrimidine → 7,8-Dihydroneopterin 3'-triphosphate + H2O  (cytosol)
   Genes: vfl:AL536_03090 or fva:FV113G1_34140

7. 2-Amino-4-Hydroxy-6-(Erythro-1,2,3-Trihydroxypropyl) Dihydropteridine Triphosphate Phosphohydrolase (Alkaline Optimum), EC 3.1.3.1
   3 H2O + 7,8-Dihydroneopterin 3'-triphosphate → Dihydroneopterin + 3 Phosphate + 2 H+  (cytosol)
   Genes: bmq:BMQ_1515 or vga:BSQ33_20785 or bme:BMEII0655

8. Dihydroneopterin Aldolase, EC 4.1.2.25
   Dihydroneopterin ⇌ Glycolaldehyde + 6-hydroxymethyl dihydropterin  (cytosol)
   Genes: vfu:vfu_A02992

9. 2-amino-4-hydroxy-6-hydroxymethyldihydropteridine diphosphokinase, EC 2.7.6.3
   6-hydroxymethyl dihydropterin + ATP ⇌ 2-Amino-4-hydroxy-6-hydroxymethyl-7-8-dihydropteridinediphosphate + AMP + 2 H+  (cytosol)
   Genes: vfl:AL536_18180 or vfu:vfu_A00891

10. (2-amino-4-hydroxy-7,8-dihydropteridin-6-yl)methyl-diphosphate:4-aminobenzoate 2-amino-4-hydroxydihydropteridine-6-methenyltransferase, EC 2.5.1.15
   ABEE + 2-Amino-4-hydroxy-6-hydroxymethyl-7-8-dihydropteridinediphosphate → Dihydropteroate + PPi  (cytosol)
   Genes: vfl:AL536_08465

11. 2-Amino-4-hydroxy-6-hydroxymethyl-7,8-dihydropteridine:4-, EC 2.5.1.15
   ABEE + 6-hydroxymethyl dihydropterin ⇌ H2O + Dihydropteroate  (cytosol)
   Genes: vfl:AL536_08465

12. 7,8-dihydrofolate synthetase, EC 6.3.2.12, 6.3.2.17
   ATP + L-Glutamate + Dihydropteroate → ADP + Phosphate + H+ + Dihydrofolate  (cytosol)
   Genes: vfu:vfu_A02600

13. 2-Amino-4-Hydroxy-6-(Erythro-1,2,3-Trihydroxypropyl) Dihydropteridine Triphosphate Lyase, EC 4.2.3.12
   7,8-Dihydroneopterin 3'-triphosphate ⇌ 6-Pyruvoyltetrahydropterin + Triphosphate  (cytosol)
   Genes: vfl:AL536_12875

14. 7,8-Dihydroneopterin 3'-Triphosphate Acetaldehyde-Lyase (6-Carboxy-5,6,7,8-Tetrahydropterin And Triphosphate-Forming), EC 4.1.2.50
   H2O + 7,8-Dihydroneopterin 3'-triphosphate ⇌ 2-amino-4-oxo-3,4,5,6,7,8-hexahydropteridine-6-carboxylate + H+ + Acetaldehyde + Triphosphate  (cytosol)
   Genes: vfl:AL536_12875

15. Aminodeoxychorismate Synthase, EC 2.6.1.85
   L-Glutamine + Chorismate ⇌ ADC + L-Glutamate  (cytosol)
   Genes: vfl:AL536_12920 or vfl:AL536_21880 or rha:RHA1_ro06665

16. Aminodeoxychorismate Lyase, EC 4.1.3.38
   ADC → ABEE + Pyruvate + H+  (cytosol)
   Genes: vfl:AL536_10495